One subsystem of 16bestgem Ectocarpus crouaniorum 2c MALE, a genome-scale metabolic model of Ectocarpus crouaniorum: 14 reactions and 24 genes.

- a short-chain 2-methyl-branched fatty acid + CoA + ATP -> a short-chain 2-methyl fatty acyl-CoA + diphosphate + AMP in the cytosol. medium-chain fatty acid-CoA ligase, encoded by E_crouaniorum_2c_M_contig42_12578_1.
- a short-chain 2-methyl fatty acyl-CoA + an oxidized electron-transfer flavoprotein + H+ -> a short-chain (2E)-2-methyl-2-enoyl-CoA + a reduced electron-transfer flavoprotein in the cytosol. RXN-21774, encoded by E_crouaniorum_2c_M_contig6_15600_1.
- a short-chain (2E)-2-methyl-2-enoyl-CoA + H2O -> a short-chain (3S)-3-hydroxy-2-methylacyl-CoA in the cytosol. enoyl-CoA hydratase, encoded by (E_crouaniorum_2c_M_contig22_6655_1) or (E_crouaniorum_2c_M_contig18_4223_1) or (E_crouaniorum_2c_M_contig6_15297_1) or (E_crouaniorum_2c_M_contig6_15525_1) or (E_crouaniorum_2c_M_contig9_17650_1) or (E_crouaniorum_2c_M_contig7_16424_1) or (E_crouaniorum_2c_M_contig7_16174_1) or (E_crouaniorum_2c_M_contig2_5133_1) or (E_crouaniorum_2c_M_contig9_17395_1) or (E_crouaniorum_2c_M_contig12_1928_1).
- a short-chain (3S)-3-hydroxy-2-methylacyl-CoA + NAD+ -> a short-chain 2-methyl-3-oxoacyl-CoA + NADH + H+ in the cytosol. RXN-21782, encoded by E_crouaniorum_2c_M_contig24_7413_1.
- a short-chain 2-methyl-3-oxoacyl-CoA + CoA -> a short-chain 2-methyl fatty acyl-CoA + propanoyl-CoA in the cytosol. acetyl-CoA C-acyltransferase, encoded by (E_crouaniorum_2c_M_contig35_10744_1) or (E_crouaniorum_2c_M_contig25_7518_1) or (E_crouaniorum_2c_M_contig22_6655_1) or (E_crouaniorum_2c_M_contig6_15297_1) or (E_crouaniorum_2c_M_contig37_11113_1) or (E_crouaniorum_2c_M_contig45_13059_1).
- a medium-chain 2-methyl-branched fatty acid + CoA + ATP -> a medium-chain 2-methyl fatty acyl-CoA + AMP + diphosphate in the cytosol. medium-chain fatty acid-CoA ligase, encoded by E_crouaniorum_2c_M_contig42_12578_1.
- a medium-chain 2-methyl fatty acyl-CoA + an oxidized electron-transfer flavoprotein + H+ -> a medium-chain (2E)-2-methyl-2-enoyl-CoA + a reduced electron-transfer flavoprotein in the cytosol. RXN-21775, encoded by (E_crouaniorum_2c_M_contig17_3707_1) or (E_crouaniorum_2c_M_contig5_14260_1).
- H2O + a medium-chain (2E)-2-methyl-2-enoyl-CoA -> a medium-chain (3S)-3-hydroxy-2-methylacyl-CoA in the cytosol. enoyl-CoA hydratase, encoded by (E_crouaniorum_2c_M_contig22_6655_1) or (E_crouaniorum_2c_M_contig2_5133_1) or (E_crouaniorum_2c_M_contig6_15297_1) or (E_crouaniorum_2c_M_contig6_15525_1) or (E_crouaniorum_2c_M_contig18_4223_1) or (E_crouaniorum_2c_M_contig7_16174_1) or (E_crouaniorum_2c_M_contig7_16424_1) or (E_crouaniorum_2c_M_contig12_1928_1) or (E_crouaniorum_2c_M_contig9_17650_1) or (E_crouaniorum_2c_M_contig9_17395_1).
- a medium-chain (3S)-3-hydroxy-2-methylacyl-CoA + NAD+ -> a medium-chain 2-methyl-3-oxoacyl-CoA + NADH + H+ in the cytosol. 3-hydroxyacyl-CoA dehydrogenase, encoded by (E_crouaniorum_2c_M_contig23_7087_1) or (E_crouaniorum_2c_M_contig9_17650_1) or (E_crouaniorum_2c_M_contig22_6708_1) or (E_crouaniorum_2c_M_contig7_16424_1) or (E_crouaniorum_2c_M_contig6_15297_1) or (E_crouaniorum_2c_M_contig22_6655_1) or (E_crouaniorum_2c_M_contig24_7413_1) or (E_crouaniorum_2c_M_contig7_16356_1) or (E_crouaniorum_2c_M_contig33_10093_1 and E_crouaniorum_2c_M_contig12_1863_1).
- a medium-chain 2-methyl-3-oxoacyl-CoA + CoA -> a medium-chain 2-methyl fatty acyl-CoA + propanoyl-CoA in the cytosol. acetyl-CoA C-acyltransferase, encoded by (E_crouaniorum_2c_M_contig25_7518_1) or (E_crouaniorum_2c_M_contig37_11113_1) or (E_crouaniorum_2c_M_contig22_6655_1) or (E_crouaniorum_2c_M_contig35_10744_1) or (E_crouaniorum_2c_M_contig6_15297_1) or (E_crouaniorum_2c_M_contig45_13059_1).
- H+ + a long-chain 2-methyl fatty acyl-CoA + an oxidized electron-transfer flavoprotein -> a long-chain (2E)-2-methyl-2-enoyl-CoA + a reduced electron-transfer flavoprotein in the cytosol. long-chain-acyl-CoA dehydrogenase, encoded by E_crouaniorum_2c_M_contig17_3707_1.
- a long-chain (2E)-2-methyl-2-enoyl-CoA + H2O -> a long-chain (3S)-3-hydroxy-2-methylacyl-CoA in the cytosol. enoyl-CoA hydratase, encoded by (E_crouaniorum_2c_M_contig22_6655_1) or (E_crouaniorum_2c_M_contig18_4223_1) or (E_crouaniorum_2c_M_contig6_15297_1) or (E_crouaniorum_2c_M_contig6_15525_1) or (E_crouaniorum_2c_M_contig2_5133_1) or (E_crouaniorum_2c_M_contig9_17650_1) or (E_crouaniorum_2c_M_contig7_16424_1) or (E_crouaniorum_2c_M_contig7_16174_1) or (E_crouaniorum_2c_M_contig9_17395_1) or (E_crouaniorum_2c_M_contig12_1928_1).
- a long-chain (3S)-3-hydroxy-2-methylacyl-CoA + NAD+ -> a long-chain 2-methyl-3-oxoacyl-CoA + NADH + H+ in the cytosol. 3-hydroxyacyl-CoA dehydrogenase, encoded by (E_crouaniorum_2c_M_contig23_7087_1) or (E_crouaniorum_2c_M_contig9_17650_1) or (E_crouaniorum_2c_M_contig22_6708_1) or (E_crouaniorum_2c_M_contig7_16424_1) or (E_crouaniorum_2c_M_contig6_15297_1) or (E_crouaniorum_2c_M_contig22_6655_1) or (E_crouaniorum_2c_M_contig24_7413_1) or (E_crouaniorum_2c_M_contig7_16356_1) or (E_crouaniorum_2c_M_contig33_10093_1 and E_crouaniorum_2c_M_contig12_1863_1).
- a long-chain 2-methyl-3-oxoacyl-CoA + CoA -> a long-chain 2-methyl fatty acyl-CoA + propanoyl-CoA in the cytosol. acetyl-CoA C-acyltransferase, encoded by (E_crouaniorum_2c_M_contig22_6655_1) or (E_crouaniorum_2c_M_contig6_15297_1) or (E_crouaniorum_2c_M_contig35_10744_1) or (E_crouaniorum_2c_M_contig25_7518_1) or (E_crouaniorum_2c_M_contig37_11113_1) or (E_crouaniorum_2c_M_contig45_13059_1).

Subsystem: 2-methyl-branched fatty acid beta-oxidation